Organism: Solanum lycopersicum
Source: MapMan bin assignment (MapMan store resource 539)

UFM1-specific protease (1):
- LOC101255383 (probable Ufm1-specific protease)

MapMan bin: Protein homeostasis > ubiquitin-proteasome system > ubiquitin-fold protein deconjugation > UFM deconjugation
Identifier: 19.2.3.4
Parent bin: Protein homeostasis > ubiquitin-proteasome system > ubiquitin-fold protein deconjugation
Child terms with annotated genes: Protein homeostasis > ubiquitin-proteasome system > ubiquitin-fold protein deconjugation > UFM deconjugation > UFM1-specific protease (1)
